DTTP biosynthesis in Saccharolobus shibatae

Class: Pyrimidine metabolism. Proteins placed by automatic annotation (unreviewed entries).

Member: thymidylate synthase (FAD) (EC 2.1.1.148). Genes: thyX (J5U22_03097, A0A8F5BXS3)
  dUMP + (6R)-5,10-methylene-5,6,7,8-tetrahydrofolate + NADPH + H(+) = dTMP + (6S)-5,6,7,8-tetrahydrofolate + NADP(+) [RHEA:29043]
